N(7)-methylguanine-tRNA biosynthesis in Trametes cinnabarina

Class: tRNA modification. Proteins placed by automatic annotation (unreviewed entries).

Member: tRNA (guanine(46)-N(7))-methyltransferase (EC 2.1.1.33). Genes: TRM8 (BN946_scf184355.g7, A0A060SQ80)
  guanosine(46) in tRNA + S-adenosyl-L-methionine = N(7)-methylguanosine(46) in tRNA + S-adenosyl-L-homocysteine [RHEA:42708]
Other members. Genes: BN946_scf184815.g43 (A0A060S2M1)
